Lysine biosynthesis in Dethiosulfovibrio salsuginis USBA 82
Subsystem of EMBL GEMs Dethiosulfovibrio salsuginis USBA 82, a genome-scale metabolic model of Dethiosulfovibrio salsuginis USBA 82. It holds 4 reactions and 3 genes.
The model file names no subsystems; reactions are grouped by the subsystem or pathway that their identifiers have in BiGG, VMH, KEGG or MetaCyc, so a group may be only a fragment of its pathway.

reaction | equation | compartment | EC | gene rule | PMID
Dihydrodipicolinate reductase (NADH) reversible | 2,3-Dihydrodipicolinate + H+ + NADH ⇌ NAD+ + 2,3,4,5-Tetrahydrodipicolinate | cytosol | 1.3.1.26 | WP_085543655.1 | -
L-2,3,4,5-tetrahydrodipicolinate N2-acetyltransferase | Acetyl-CoA + H2O + 2,3,4,5-Tetrahydrodipicolinate → CoA + N-Acetyl-L-2-amino-6-oxopimelate | cytosol | 2.3.1.89 | WP_085543656.1 | -
E N-acetyl-L,L-diaminopimelate aminotransferase | L-Glutamate + N-Acetyl-L-2-amino-6-oxopimelate ⇌ 2-Oxoglutarate + N6-Acetyl-LL-2,6-diaminoheptanedioate | cytosol | 2.6.1.- | WP_085543658.1 | -
N-acetyl-L,L-diaminopimelate deacetylase | H2O + N6-Acetyl-LL-2,6-diaminoheptanedioate ⇌ LL-2,6-Diaminoheptanedioate + Acetate | cytosol | 3.5.1.47 | - | -

Genes: WP_085543658.1, WP_085543655.1, WP_085543656.1